Organism: Selenihalanaerobacter shriftii. Proteins placed by automatic annotation (unreviewed entries).

Sub-pathway: phosphatidylglycerol from CDP-diacylglycerol
Step 1 of 2: CDP-diacylglycerol--glycerol-3-phosphate 1-phosphatidyltransferase (EC 2.7.8.5). Genes: SAMN02745118_00194 (A0A1T4JMF4), SAMN02745118_02099 (A0A1T4PBI9)
  a CDP-1,2-diacyl-sn-glycerol + sn-glycerol 3-phosphate = a 1,2-diacyl-sn-glycero-3-phospho-(1'-sn-glycero-3'-phosphate) + CMP + H(+) [RHEA:12593]

Pathway: phosphatidylglycerol biosynthesis (phospholipid metabolism) in Selenihalanaerobacter shriftii.
